# Butanoate metabolism - Silicimonas algicola
KEGG pathway salo00650
Organism: Silicimonas algicola (Prokaryotes > Bacteria > Alphaproteobacteria > Silicimonas)
Derived from the reference map by orthology, which does not show that the pathway is active here.
Class: Metabolism > Carbohydrate metabolism

## Ketone body biosynthesis, acetyl-CoA => acetoacetate/3-hydroxybutyrate/acetone (module M00088, partly present)
(1) Acetyl-CoA <=> Acetoacetyl-CoA. 2 Acetyl-CoA <=> CoA + Acetoacetyl-CoA (R00238, EC 2.3.1.9). Catalysed by acetyl-CoA C-acetyltransferase: EF888_00235, EF888_07650, EF888_14785, EF888_19680, EF888_20410.
(2) Acetoacetyl-CoA + Acetyl-CoA => (S)-3-Hydroxy-3-methylglutaryl-CoA. Reaction R01978. No gene is listed for this step.
(3) (S)-3-Hydroxy-3-methylglutaryl-CoA => Acetoacetate + Acetyl-CoA. (S)-3-Hydroxy-3-methylglutaryl-CoA <=> Acetyl-CoA + Acetoacetate (R01360, EC 4.1.3.4). Catalysed by hydroxymethylglutaryl-CoA lyase: EF888_14760, EF888_15015.
(4) Acetoacetate <=> (R)-3-Hydroxybutanoate. (R)-3-Hydroxybutanoate + NAD+ <=> Acetoacetate + NADH + H+ (R01361, EC 1.1.1.30). Catalysed by 3-hydroxybutyrate dehydrogenase: EF888_02605.
(5) From the product of step 3: Acetoacetate => Acetone. Reaction R01366. No gene is listed for this step.

## Further reactions
- Succinate semialdehyde => Succinate. Succinate semialdehyde + NAD+ + H2O <=> Succinate + NADH + H+ (R00713, EC 1.2.1.16). Catalysed by succinate-semialdehyde dehydrogenase / glutarate-semialdehyde dehydrogenase: EF888_09190.
- Succinate semialdehyde => Succinate. Succinate semialdehyde + NADP+ + H2O <=> Succinate + NADPH + H+ (R00714, EC 1.2.1.16, 1.2.1.79). Catalysed by succinate-semialdehyde dehydrogenase / glutarate-semialdehyde dehydrogenase: EF888_09190.
- Acetoacetate <=> Acetoacetyl-CoA. Succinyl-CoA + Acetoacetate <=> Succinate + Acetoacetyl-CoA (R00410, EC 2.8.3.5). Catalysed by 3-oxoacid CoA-transferase subunit A: EF888_02950; 3-oxoacid CoA-transferase subunit B: EF888_02945.
- Succinate <=> Fumarate. Quinone + Succinate <=> Hydroquinone + Fumarate (R02164, EC 1.3.5.1). Catalysed by succinate dehydrogenase flavoprotein subunit: EF888_18540; succinate dehydrogenase iron-sulfur subunit: EF888_18515; succinate dehydrogenase cytochrome b subunit: sdhC (EF888_18550); succinate dehydrogenase membrane anchor subunit: sdhD (EF888_18545).
- Pyruvate => (S)-2-Acetolactate. (S)-2-Acetolactate + CO2 <=> 2 Pyruvate (R00226, EC 2.2.1.6). Catalysed by acetolactate synthase I/II/III large subunit: EF888_00320, EF888_09180, EF888_12520, EF888_14015, EF888_14595, EF888_14645, EF888_14775; acetolactate synthase I/III small subunit: ilvN (EF888_12530).
- (R)-Acetoin <=> (R,R)-Butane-2,3-diol. (R,R)-Butane-2,3-diol + NAD+ <=> (R)-Acetoin + NADH + H+ (R02946, EC 1.1.1.4). Catalysed by meso-butanediol dehydrogenase / (S,S)-butanediol dehydrogenase / diacetyl reductase: EF888_10830.
- Diacetyl => (R)-Acetoin. (R)-Acetoin + NAD+ <=> Diacetyl + NADH + H+ (R02855, EC 1.1.1.303). Catalysed by meso-butanediol dehydrogenase / (S,S)-butanediol dehydrogenase / diacetyl reductase: EF888_10830.
- Diacetyl => (S)-Acetoin. Diacetyl + NADH + H+ <=> (S)-Acetoin + NAD+ (R09078, EC 1.1.1.304). Catalysed by meso-butanediol dehydrogenase / (S,S)-butanediol dehydrogenase / diacetyl reductase: EF888_10830.
- (S)-Acetoin <=> (S,S)-Butane-2,3-diol. (S,S)-Butane-2,3-diol + NAD+ <=> (S)-Acetoin + NADH + H+ (R03707, EC 1.1.1.76). Catalysed by meso-butanediol dehydrogenase / (S,S)-butanediol dehydrogenase / diacetyl reductase: EF888_10830.
- Crotonoyl-CoA <=> (S)-3-Hydroxybutanoyl-CoA. (S)-3-Hydroxybutanoyl-CoA <=> Crotonoyl-CoA + H2O (R03026, EC 4.2.1.150, 4.2.1.17). Catalysed by short-chain-enoyl-CoA hydratase: EF888_21590; 3-hydroxyacyl-CoA dehydrogenase / enoyl-CoA hydratase / 3-hydroxybutyryl-CoA epimerase: EF888_20400.
- (S)-3-Hydroxybutanoyl-CoA <=> Acetoacetyl-CoA. (S)-3-Hydroxybutanoyl-CoA + NAD+ <=> Acetoacetyl-CoA + NADH + H+ (R01975, EC 1.1.1.35). Catalysed by 3-hydroxyacyl-CoA dehydrogenase / enoyl-CoA hydratase / 3-hydroxybutyryl-CoA epimerase: EF888_20400; 3-hydroxyacyl-CoA dehydrogenase: EF888_09985, EF888_14590.
- (S)-3-Hydroxybutanoyl-CoA <=> Acetoacetyl-CoA. (S)-3-Hydroxybutanoyl-CoA + NADP+ <=> Acetoacetyl-CoA + NADPH + H+ (R01976, EC 1.1.1.157). Catalysed by 3-hydroxybutyryl-CoA dehydrogenase: EF888_00450.
- (S)-3-Hydroxybutanoyl-CoA <=> (R)-3-Hydroxybutanoyl-CoA (R03276, EC 5.1.2.3). Catalysed by 3-hydroxyacyl-CoA dehydrogenase / enoyl-CoA hydratase / 3-hydroxybutyryl-CoA epimerase: EF888_20400.
- (R)-3-Hydroxybutanoyl-CoA <=> Acetoacetyl-CoA. (R)-3-Hydroxybutanoyl-CoA + NADP+ <=> Acetoacetyl-CoA + NADPH + H+ (R01977, EC 1.1.1.36). Catalysed by acetoacetyl-CoA reductase: phbB (EF888_00230).
- (R)-3-Hydroxybutanoyl-CoA <=> Crotonoyl-CoA. (R)-3-Hydroxybutanoyl-CoA <=> Crotonoyl-CoA + H2O (R03027, EC 4.2.1.55). Catalysed by 3-hydroxybutyryl-CoA dehydratase: EF888_12140.
- (R)-3-Hydroxybutanoyl-CoA <=> Poly-beta-hydroxybutyrate. n (R)-3-Hydroxybutanoyl-CoA <=> Poly-beta-hydroxybutyrate + n CoA (R04254, EC 2.3.1.304). Catalysed by poly[(R)-3-hydroxyalkanoate] polymerase subunit PhaC: phaC (EF888_19720).
- Poly-beta-hydroxybutyrate <=> (R)-3-((R)-3-Hydroxybutanoyloxy)butanoate. Poly-beta-hydroxybutyrate + H2O <=> Poly[(R)-3-hydroxybutanoate]x + (R)-3-((R)-3-Hydroxybutanoyloxy)butanoate (R05118, EC 3.1.1.75). Catalysed by poly(3-hydroxybutyrate) depolymerase: phaZ (EF888_19715).
- meso-2,3-Butanediol <=> (R)-Acetoin. meso-2,3-Butanediol + NAD+ <=> (R)-Acetoin + NADH + H+ (R10505, EC 1.1.1.-). Catalysed by meso-butanediol dehydrogenase / (S,S)-butanediol dehydrogenase / diacetyl reductase: EF888_10830.
